Protein modification > phosphorylation > TKL protein kinase superfamily > MLK protein kinase families
Anthoceros agrestis, MapMan bin assignment (PLAZA 5.0)

Identifier: 18.4.1.31
Parent bin: Protein modification > phosphorylation > TKL protein kinase superfamily
Child terms with annotated genes: Protein modification > phosphorylation > TKL protein kinase superfamily > MLK protein kinase families > protein kinase (MLK-II) (1); Protein modification > phosphorylation > TKL protein kinase superfamily > MLK protein kinase families > protein kinase (MLK-PP2C) (1)

Protein modification > phosphorylation > TKL protein kinase superfamily > MLK protein kinase families > protein kinase (MLK-II) (1):
AagrBONN_evm.TU.Sc2ySwM_117.2834

Protein modification > phosphorylation > TKL protein kinase superfamily > MLK protein kinase families > protein kinase (MLK-PP2C) (1):
- AagrBONN_evm.TU.Sc2ySwM_368.1033
